Cell wall organisation > hemicellulose > heteromannan > modification and degradation > mannan O-acetyltransferase (MOAT)
Oryza sativa Kitaake, MapMan bin assignment (PLAZA 5.0)

Identifier: 21.2.3.2.1
Parent bin: Cell wall organisation > hemicellulose > heteromannan > modification and degradation

Genes assigned to this bin (2):
- OsKitaake05g074500
- OsKitaake06g171900
